Organism: Hordeum vulgare
Source: MapMan bin assignment (PLAZA 5.0)

Subunit A (1):
Horvu_MOREX_5H01G230700

Subunit B (1):
Horvu_MOREX_2H01G495900

Subunit C (1):
Horvu_MOREX_6H01G188500

MapMan bin: Cell cycle organisation > DNA replication > maturation > ribonuclease H2 complex
Identifier: 13.2.4.1
Parent bin: Cell cycle organisation > DNA replication > maturation
Child terms with annotated genes: Cell cycle organisation > DNA replication > maturation > ribonuclease H2 complex > subunit A (1); Cell cycle organisation > DNA replication > maturation > ribonuclease H2 complex > subunit B (1); Cell cycle organisation > DNA replication > maturation > ribonuclease H2 complex > subunit C (1)
